EMBL GEMs Hyphomonas johnsonii MHS 2: Fatty Acid Degradation
Organism: Hyphomonas johnsonii MHS 2
3 reactions and 2 genes.
The model file names no subsystems; reactions are grouped by the subsystem or pathway that their identifiers have in BiGG, VMH, KEGG or MetaCyc, so a group may be only a fragment of its pathway.

- Crotonoyl-CoA + H+ + NADH => Butanoyl-CoA + NAD+ in the cytosol. Acyl-CoA dehydrogenase (butanoyl-CoA) (EC 1.3.99.2), encoded by WP_035618316.1.
- H+ + Trans-Hex-2-enoyl-CoA + NADH => Hexanoyl-CoA (n-C6:0CoA) + NAD+ in the cytosol. Acyl-CoA dehydrogenase (hexanoyl-CoA) (EC 1.3.1.44), encoded by WP_035618316.1.
- ATP + CoA + Tetradecanoate (n-C14:0) => AMP + Diphosphate + Tetradecanoyl-CoA (n-C14:0CoA) in the cytosol. Fatty acid  CoA ligase  tetradecanoate, encoded by WP_035618381.1.

Genes: WP_035618316.1, WP_035618381.1